Regulon: NAC012 targets
Species: Arabidopsis thaliana
Database: PlantRegMap
Transcription factor gene: AT1G32770
Family: NAC
Product: NAC domain containing protein 12
Method: promoter scan with the factor's binding motif, no further support

Genes with the motif in their promoter (136):
AT5G47590, PEPC1, CUL2, ckl5, AT1G19450, alpha-ADR, AT4G14970, BLH8, YLS2, AT5G21005, AT2G32970, TBL38, AT5G52330, AT1G34060, ANNAT4, CDS4, AT5G19760, AT2G14500, AT3G10780, AT1G71740, AT4G06688, AT3G10770, AT2G35290, AT3G30705, AT5G46115,
IBH1, AT5G22690, AT4G01985, AT3G29765, AT5G22600, AT2G18840, AT5G17233, SLK1, AT1G66430, CEL5, AT5G22760, UGT89B1, AT1G47389, AT3G48710, EDA4, AT4G34415, STP12, AT1G09690, AT4G34412, AT3G29763, AT4G14490, SWEET6, MSR1, OPR2, TET14,
ASD2, ROPGEF7, AT5G66985, ML4, AT1G14686, WRKY68, AT5G07740, AT1G59690, ADF4, RK3, ISU1, AT2G22270, CAT2, AT2G17170, AT3G32905, AT5G23840, AT4G09120, AT2G48130, AT2G06002, AT2G02680, AT1G60130, CalS7, AT5G29560, AT2G36240, AT5G58390,
AT1G11710, AT5G03430, AT2G34224, AT1G34360, MAF5, PGM3, atpA, AT5G47250, AT3G12965, AT3G42060, AT3G17800, AGT2, PAP10, BPM5, AT3G43630, PRORP2, RAD5, EXO70H3, AT5G24740, AT1G13530, CYP71B14, AT4G00200, RCI2A, AT3G23840, XTH21,
AT1G61440, AT5G42203, AT3G61700, AT3G19610, AT3G02468, CFM2, AT5G18780, BRL1, GTR1, APG10, AMY1, AT5G60310, GLOX1, HB-7, JAC1, AT4G29760, GSTU16, PDE247, AT4G33910, AT4G22370, SAMDC, EXO70A2, AT2G34230, HB27, AT5G47260,
RPL3B, AT1G65810, AT1G66660, AT2G01560, AT4G22290, BGLU31, AT5G22680, AT3G01360, AT5G65040, NET1A, AT1G71730
